Ectoine biosynthesis in Roseovarius aestuarii

Class: Amine and polyamine biosynthesis. Proteins placed by automatic annotation (unreviewed entries).

Sub-pathway: L-ectoine from L-aspartate 4-semialdehyde
Step 1 of 3: diaminobutyrate--2-oxoglutarate transaminase (EC 2.6.1.76). Genes: ectB (ROA7745_03106, A0A1X7BU98)
  L-2,4-diaminobutanoate + 2-oxoglutarate = L-aspartate 4-semialdehyde + L-glutamate [RHEA:11160]
Step 3 of 3: ectoine synthase (EC 4.2.1.108). Genes: ectC (ROA7745_00339, A0A1X7BLM9)
  (2S)-4-acetamido-2-aminobutanoate = L-ectoine + H2O [RHEA:17281]
